Organism: Oppiella nova. Proteins placed by automatic annotation (unreviewed entries).

Member: 3-deoxy-manno-octulosonate cytidylyltransferase (EC 2.7.7.38). Genes: ONB1V03_LOCUS192 (A0A7R9L7I0)
  3-deoxy-alpha-D-manno-oct-2-ulosonate + CTP = CMP-3-deoxy-beta-D-manno-octulosonate + diphosphate [RHEA:23448]

Pathway: lipid IV(A) biosynthesis (glycolipid biosynthesis) in Oppiella nova.
